A KEGG organism pathway
Organism: Dysosmobacter welbionis (Prokaryotes > Bacteria > Clostridia > Dysosmobacter)
Projected from a reference pathway through KEGG orthologs, so not all of it need apply to this organism.

Interactions and regulation (reference wiring, genes placed by orthology)
Orthophosphate is linked to EIO64_13050 [phoR] (relation type not given).
EIO64_13050 [phoR] activates EIO64_13045 [phoB1] by phosphorylation.
Orthophosphate is linked to EIO64_13500 [senX3] (relation type not given).
Potassium cation activates EIO64_15540 [kdpD]/EIO64_15590 [kdpD].
EIO64_15540 [kdpD]/EIO64_15590 [kdpD] activates EIO64_13640 [kdpE]/EIO64_15595 [kdpE] by phosphorylation.
EIO64_13640 [kdpE]/EIO64_15595 [kdpE] induces expression of kdpC.

Genes
EIO64_13050: histidine kinase [K07636; EC 2.7.13.3]
EIO64_13045: response regulator transcription factor [K07658]
EIO64_13500: HAMP domain-containing histidine kinase [K07768; EC 2.7.13.3]
EIO64_13015: phosphate ABC transporter substrate-binding protein [K02040]
EIO64_12640: trypsin-like peptidase domain-containing protein [K04771; EC 3.4.21.107]
EIO64_13155: trypsin-like peptidase domain-containing protein [K04771; EC 3.4.21.107]
EIO64_15540: sensor histidine kinase KdpD [K07646; EC 2.7.13.3]
EIO64_15590: sensor histidine kinase KdpD [K07646; EC 2.7.13.3]
EIO64_13640: response regulator transcription factor [K07667]
EIO64_15595: response regulator transcription factor [K07667]
kdpC (EIO64_15560): K(+)-transporting ATPase subunit [K01548]

Name of this pathway: Two-component system - Dysosmobacter welbionis
KEGG pathway obj02020
Class: Environmental Information Processing > Signal transduction

Two-component signal transduction systems enable bacteria to sense, respond, and adapt to changes in their environment or in their intracellular state. Each two-component system consists of a sensor protein-histidine kinase (HK) and a response regulator (RR). In the prototypical two-component pathway, the sensor HK phosphorylates its own conserved His residue in response to a signal(s) in the environment. Subsequently, the phosphoryl group of HK is transferred onto a specific Asp residue on the RR. The activated RR can then effect changes in cellular physiology, often by regulating gene expression. Two-component pathways thus often enable cells to sense and respond to stimuli by inducing changes in transcription.
